Chromatin organisation > post-translational histone modification > histone deacetylation > HD1 histone deacetylase family > class-I histone deacetylase activities
Panicum hallii, MapMan bin assignment (PLAZA 5.0)

Identifier: 12.3.2.1.1
Parent bin: Chromatin organisation > post-translational histone modification > histone deacetylation > HD1 histone deacetylase family
Child terms with annotated genes: Chromatin organisation > post-translational histone modification > histone deacetylation > HD1 histone deacetylase family > class-I histone deacetylase activities > HDA9-PWR deacetylation complex (3); Chromatin organisation > post-translational histone modification > histone deacetylation > HD1 histone deacetylase family > class-I histone deacetylase activities > SNL-HDA19 histone deacetylase complex (9); Chromatin organisation > post-translational histone modification > histone deacetylation > HD1 histone deacetylase family > class-I histone deacetylase activities > histone deacetylase (HDA8) (6)

Chromatin organisation > post-translational histone modification > histone deacetylation > HD1 histone deacetylase family > class-I histone deacetylase activities > HDA9-PWR deacetylation complex (3):
- Pahal.3G103200
- Pahal.7G064200
- Pahal.7G138200

Chromatin organisation > post-translational histone modification > histone deacetylation > HD1 histone deacetylase family > class-I histone deacetylase activities > SNL-HDA19 histone deacetylase complex (9):
Pahal.1G017200, Pahal.1G086400, Pahal.3G150100, Pahal.4G100100, Pahal.4G295800, Pahal.5G444600, Pahal.6G147600, Pahal.7G109500, Pahal.9G304900

Chromatin organisation > post-translational histone modification > histone deacetylation > HD1 histone deacetylase family > class-I histone deacetylase activities > histone deacetylase (HDA8) (6):
- Pahal.1G086400
- Pahal.3G261300
- Pahal.4G100100
- Pahal.5G266300
- Pahal.6G147600
- Pahal.7G138200
